A KEGG organism pathway
Organism: Streptomyces citrinus (Prokaryotes > Bacteria > Actinomycetota > Streptomyces)
Projected from a reference pathway through KEGG orthologs, so not all of it need apply to this organism.
Only part of this genome's gene assignments is listed here.

Reaction sequence 1
1) beta-D-Glucose 6-phosphate => D-Glucono-1,5-lactone 6-phosphate. beta-D-Glucose 6-phosphate + NADP+ <=> D-Glucono-1,5-lactone 6-phosphate + NADPH + H+ (R02736, EC 1.1.1.363, 1.1.1.49). Catalysed by glucose-6-phosphate 1-dehydrogenase: zwf (V2W30_07935), zwf (V2W30_09685). Alternatively: beta-D-Glucose 6-phosphate + NAD+ <=> D-Glucono-1,5-lactone 6-phosphate + NADH + H+ (R10907, EC 1.1.1.363). Catalysed by glucose-6-phosphate 1-dehydrogenase: zwf.
2) D-Glucono-1,5-lactone 6-phosphate => 6-Phospho-D-gluconate. D-Glucono-1,5-lactone 6-phosphate + H2O <=> 6-Phospho-D-gluconate (R02035, EC 3.1.1.31). Catalysed by 6-phosphogluconolactonase: pgl (V2W30_09695).
3) 6-Phospho-D-gluconate => D-Ribulose 5-phosphate. 6-Phospho-D-gluconate + NADP+ <=> D-Ribulose 5-phosphate + CO2 + NADPH + H+ (R01528, EC 1.1.1.44). Catalysed by 6-phosphogluconate dehydrogenase: gnd (V2W30_07920), gnd (V2W30_20085), gndA (V2W30_35595). Alternatively: 6-Phospho-D-gluconate + NAD+ <=> D-Ribulose 5-phosphate + CO2 + NADH + H+ (R10221, EC 1.1.1.343). Catalysed by 6-phosphogluconate dehydrogenase: gnd, gndA.

Reaction sequence 2 (genes listed for only part of it)
1) D-Fructose 6-phosphate + D-Glyceraldehyde 3-phosphate <=> D-Erythrose 4-phosphate + D-Xylulose 5-phosphate (R01067, EC 2.2.1.1). Catalysed by transketolase: tkt (V2W30_09675).
2) D-Erythrose 4-phosphate + D-Fructose 6-phosphate <=> Sedoheptulose 7-phosphate + D-Glyceraldehyde 3-phosphate. Sedoheptulose 7-phosphate + D-Glyceraldehyde 3-phosphate <=> D-Erythrose 4-phosphate + D-Fructose 6-phosphate (R08575, EC 2.2.1.2). Catalysed by transaldolase: tal (V2W30_07940), tal (V2W30_09680).
3) Sedoheptulose 7-phosphate + D-Glyceraldehyde 3-phosphate <=> D-Ribose 5-phosphate + D-Xylulose 5-phosphate (R01641, EC 2.2.1.1). Catalysed by transketolase: tkt.
4) D-Xylulose 5-phosphate <=> D-Ribulose 5-phosphate. D-Ribulose 5-phosphate <=> D-Xylulose 5-phosphate (R01529, EC 5.1.3.1). Catalysed by ribulose-phosphate 3-epimerase: rpe (V2W30_06505).
5) D-Ribulose 5-phosphate <=> D-Ribose 5-phosphate. Reaction R01056.

Reaction sequence 3 (genes listed for only part of it)
1) beta-D-Glucose 6-phosphate => D-Glucono-1,5-lactone 6-phosphate. Reaction R02736 (zwf), as in step 1 of reaction sequence 1. Alternatively: Reaction R10907 (zwf), as in step 1 of reaction sequence 1.
2) D-Glucono-1,5-lactone 6-phosphate => 6-Phospho-D-gluconate. Reaction R02035 (pgl), as in step 2 of reaction sequence 1.
3) 6-Phospho-D-gluconate => D-Ribulose 5-phosphate. Reaction R01528 (gnd, gndA), as in step 3 of reaction sequence 1. Alternatively: Reaction R10221 (gnd, gndA), as in step 3 of reaction sequence 1.
4) D-Ribulose 5-phosphate <=> D-Xylulose 5-phosphate. Reaction R01529 (rpe), as in step 4 of reaction sequence 2.
5) From the product of step 3: D-Ribulose 5-phosphate <=> D-Ribose 5-phosphate. Reaction R01056.
6) D-Ribose 5-phosphate + D-Xylulose 5-phosphate <=> Sedoheptulose 7-phosphate + D-Glyceraldehyde 3-phosphate. Reaction R01641 (tkt), as in step 3 of reaction sequence 2.
7) Sedoheptulose 7-phosphate + D-Glyceraldehyde 3-phosphate <=> D-Erythrose 4-phosphate + D-Fructose 6-phosphate. Reaction R08575 (tal), as in step 2 of reaction sequence 2.
8) D-Erythrose 4-phosphate + D-Xylulose 5-phosphate <=> D-Fructose 6-phosphate + D-Glyceraldehyde 3-phosphate. Reaction R01067 (tkt), as in step 1 of reaction sequence 2.
9) D-Fructose 6-phosphate <=> alpha-D-Glucose 6-phosphate. alpha-D-Glucose 6-phosphate <=> D-Fructose 6-phosphate (R13199, EC 5.3.1.9). Catalysed by glucose-6-phosphate isomerase: pgi (V2W30_07925), pgi (V2W30_09705).
10) alpha-D-Glucose 6-phosphate <=> beta-D-Glucose 6-phosphate (R02739, EC 5.3.1.9). Catalysed by glucose-6-phosphate isomerase: pgi.

Further reactions
* D-Fructose 6-phosphate => D-Fructose 1,6-bisphosphate. ATP + D-Fructose 6-phosphate <=> ADP + D-Fructose 1,6-bisphosphate (R00756, EC 2.7.1.11). Catalysed by ATP-dependent phosphofructokinase / diphosphate-dependent phosphofructokinase: V2W30_10920, V2W30_27470.
* 2-Dehydro-3-deoxy-6-phospho-D-gluconate <=> D-Glyceraldehyde 3-phosphate + Pyruvate (R05605, EC 4.1.2.14). Catalysed by 2-dehydro-3-deoxyphosphogluconate aldolase / (4S)-4-hydroxy-2-oxoglutarate aldolase: V2W30_22450.
* D-Fructose 6-phosphate <=> D-Fructose 1,6-bisphosphate. Diphosphate + D-Fructose 6-phosphate <=> Orthophosphate + D-Fructose 1,6-bisphosphate (R00764, EC 2.7.1.90). Catalysed by ATP-dependent phosphofructokinase / diphosphate-dependent phosphofructokinase: V2W30_10920, V2W30_27470.
* D-Fructose 1,6-bisphosphate => D-Fructose 6-phosphate. D-Fructose 1,6-bisphosphate + H2O <=> D-Fructose 6-phosphate + Orthophosphate (R00762, EC 3.1.3.11). Catalysed by fructose-1,6-bisphosphatase II: glpX (V2W30_25465).
* alpha-D-Glucose 6-phosphate <=> beta-D-Fructose 6-phosphate (R02740, EC 5.3.1.9). Catalysed by glucose-6-phosphate isomerase: pgi.
* alpha-D-Ribose 1-phosphate <=> D-Ribose 5-phosphate (R01057, EC 5.4.2.2). Catalysed by phosphoglucomutase: pgm (V2W30_37810).
* 2-Deoxy-D-ribose 5-phosphate <=> D-Glyceraldehyde 3-phosphate. 2-Deoxy-D-ribose 5-phosphate <=> D-Glyceraldehyde 3-phosphate + Acetaldehyde (R01066, EC 4.1.2.4). Catalysed by deoxyribose-phosphate aldolase: deoC (V2W30_24790).
* alpha-D-Ribose 1-phosphate => D-Ribose 1,5-bisphosphate. alpha-D-Ribose 1-phosphate + ATP <=> D-Ribose 1,5-bisphosphate + ADP (R13089, EC 2.7.1.239). Catalysed by alpha-D-ribose-1-phosphate 5-kinase (ATP): V2W30_18455.

The pathway described above: Pentose phosphate pathway - Streptomyces citrinus
KEGG pathway scit00030
Class: Metabolism > Carbohydrate metabolism

Modules complete in this genome
* Pentose phosphate pathway, oxidative phase, glucose-6P => ribulose-5P (M00006)
* Pentose phosphate pathway, non-oxidative phase, fructose-6P => ribose-5P (M00007)
